Organism: Spirodela polyrhiza
Source: MapMan bin assignment (PLAZA 5.0)

Genes assigned to this bin (2):
- Spipo11G0029800
- Spipo15G0047400

MapMan bin: Protein modification > phosphorylation > TKL protein kinase superfamily > LRR-XIII protein kinase families > protein kinase (LRR-XIIIb)
Identifier: 18.4.1.13.2
Parent bin: Protein modification > phosphorylation > TKL protein kinase superfamily > LRR-XIII protein kinase families
